# Pyruvate metabolism - Sinorhizobium sojae
KEGG pathway esj00620
Organism: Sinorhizobium sojae (Prokaryotes > Bacteria > Alphaproteobacteria > Sinorhizobium)
The steps and any description are KEGG's general ones. This genome's genes are matched to them by orthology.
Class: Metabolism > Carbohydrate metabolism

## Pyruvate oxidation, pyruvate => acetyl-CoA (module M00307, complete in this genome)
(1) Pyruvate + Thiamin diphosphate => 2-(alpha-Hydroxyethyl)thiamine diphosphate. Pyruvate + Thiamin diphosphate <=> 2-(alpha-Hydroxyethyl)thiamine diphosphate + CO2 (R00014, EC 1.2.4.1). Catalysed by pyruvate dehydrogenase E1 component subunit alpha: SJ05684_c12880; pyruvate dehydrogenase E1 component subunit beta: SJ05684_c12890.
(2) 2-(alpha-Hydroxyethyl)thiamine diphosphate + Enzyme N6-(lipoyl)lysine <=> [Dihydrolipoyllysine-residue acetyltransferase] S-acetyldihydrolipoyllysine + Thiamin diphosphate (R03270, EC 1.2.4.1). Catalysed by pyruvate dehydrogenase E1 component subunit alpha: SJ05684_c12880; pyruvate dehydrogenase E1 component subunit beta: SJ05684_c12890.
(3) [Dihydrolipoyllysine-residue acetyltransferase] S-acetyldihydrolipoyllysine <=> Acetyl-CoA + Enzyme N6-(dihydrolipoyl)lysine. Acetyl-CoA + Enzyme N6-(dihydrolipoyl)lysine <=> CoA + [Dihydrolipoyllysine-residue acetyltransferase] S-acetyldihydrolipoyllysine (R02569, EC 2.3.1.12). Catalysed by pyruvate dehydrogenase E2 component (dihydrolipoyllysine-residue acetyltransferase): SJ05684_c12900, SJ05684_b47870.
Alternative to steps 1-3: Pyruvate => Acetyl-CoA. Pyruvate + CoA + NAD+ <=> Acetyl-CoA + CO2 + NADH + H+ (R00209, EC 1.2.1.104). Catalysed by pyruvate dehydrogenase E1 component subunit alpha: SJ05684_c12880; pyruvate dehydrogenase E1 component subunit beta: SJ05684_c12890; dihydrolipoyl dehydrogenase: SJ05684_c12930, SJ05684_c29510, SJ05684_c31270; pyruvate dehydrogenase E2 component (dihydrolipoyllysine-residue acetyltransferase): SJ05684_c12900, SJ05684_b47870.
(4) Enzyme N6-(dihydrolipoyl)lysine <=> Enzyme N6-(lipoyl)lysine. Enzyme N6-(dihydrolipoyl)lysine + NAD+ <=> Enzyme N6-(lipoyl)lysine + NADH + H+ (R07618, EC 1.8.1.4). Catalysed by dihydrolipoyl dehydrogenase: SJ05684_c12930, SJ05684_c29510, SJ05684_c31270.

## CAM (Crassulacean acid metabolism), light (module M00169, complete in this genome)
(1) (S)-Malate <=> Pyruvate + CO2. (S)-Malate + NADP+ <=> Pyruvate + CO2 + NADPH + H+ (R00216, EC 1.1.1.40). Catalysed by malate dehydrogenase (oxaloacetate-decarboxylating)(NADP+): SJ05684_c17430, SJ05684_c00270.
(2) Pyruvate <=> Phosphoenolpyruvate. ATP + Pyruvate + Orthophosphate <=> AMP + Phosphoenolpyruvate + Diphosphate (R00206, EC 2.7.9.1). Catalysed by pyruvate, orthophosphate dikinase: SJ05684_c05490.

## Further reactions
Oxaloacetate <=> (S)-Malate. (S)-Malate + NAD+ <=> Oxaloacetate + NADH + H+ (R00342, EC 1.1.1.37). Catalysed by malate dehydrogenase: SJ05684_c31350.
Pyruvate <=> Phosphoenolpyruvate. ATP + Pyruvate + H2O <=> AMP + Phosphoenolpyruvate + Orthophosphate (R00199, EC 2.7.9.2). Catalysed by pyruvate, water dikinase: SJ05684_b48120.
Phosphoenolpyruvate => Pyruvate. ATP + Pyruvate <=> ADP + Phosphoenolpyruvate (R00200, EC 2.7.1.40). Catalysed by pyruvate kinase: SJ05684_c28110.
Acetyl phosphate => Acetate. Acetyl phosphate + H2O <=> Acetate + Orthophosphate (R00317, EC 3.6.1.7). Catalysed by acylphosphatase: SJ05684_b43500.
Acetate <=> Acetyl-CoA. ATP + Acetate + CoA <=> ADP + Acetyl-CoA + Orthophosphate (R00229, EC 6.2.1.13). Catalysed by acetate---CoA ligase (ADP-forming): SJ05684_b43640.
Acetyl-CoA => Acetoacetyl-CoA. 2 Acetyl-CoA <=> CoA + Acetoacetyl-CoA (R00238, EC 2.3.1.9). Catalysed by acetyl-CoA C-acetyltransferase: SJ05684_c04880, SJ05684_b46700, SJ05684_c01400, SJ05684_c32930, SJ05684_c29520.
Acetyl-CoA => (S)-Malate. (S)-Malate + CoA <=> Acetyl-CoA + H2O + Glyoxylate (R00472, EC 2.3.3.9). Catalysed by malate synthase: SJ05684_c34300.
Pyruvate => Oxaloacetate. ATP + Pyruvate + HCO3- <=> ADP + Orthophosphate + Oxaloacetate (R00344, EC 6.4.1.1). Catalysed by pyruvate carboxylase: SJ05684_c33070.
Pyruvate => Acetate. Pyruvate + Ubiquinone + H2O <=> Acetate + Ubiquinol + CO2 (R03145, EC 1.2.5.1). Catalysed by pyruvate dehydrogenase (quinone): SJ05684_b59970.
Acetyl-CoA => Malonyl-CoA. ATP + Acetyl-CoA + HCO3- <=> ADP + Orthophosphate + Malonyl-CoA (R00742, EC 6.4.1.2). Catalysed by acetyl-CoA carboxylase, biotin carboxylase subunit: SJ05684_b54500, SJ05684_c09840; acetyl-CoA carboxylase biotin carboxyl carrier protein: SJ05684_c09850, SJ05684_b54510; acetyl-CoA/propionyl-CoA/long-chain acyl-CoA carboxylase, biotin carboxylase, biotin carboxyl carrier protein: SJ05684_b56430.
Acetyl-CoA <=> Acetate. Acetyl-CoA + Propanoate <=> Acetate + Propanoyl-CoA (R00928, EC 2.8.3.1). Catalysed by propionate CoA-transferase: SJ05684_c33310.
Acetyl-CoA => alpha-Isopropylmalate. alpha-Isopropylmalate + CoA <=> Acetyl-CoA + 3-Methyl-2-oxobutanoic acid + H2O (R01213, EC 2.3.3.13). Catalysed by 2-isopropylmalate synthase: SJ05684_c07610, SJ05684_c24260.
(R)-Lactate => Pyruvate. (R)-Lactate + 2 Ferricytochrome c <=> Pyruvate + 2 Ferrocytochrome c + 2 H+ (R00197, EC 1.1.2.4). Catalysed by D-lactate dehydrogenase (cytochrome): SJ05684_c22210.
(R)-Lactate <=> Pyruvate. (R)-Lactate + NAD+ <=> Pyruvate + NADH + H+ (R00704, EC 1.1.1.28). Catalysed by D-lactate dehydrogenase: SJ05684_b59570.
Oxaloacetate <=> Phosphoenolpyruvate. ATP + Oxaloacetate <=> ADP + Phosphoenolpyruvate + CO2 (R00341, EC 4.1.1.49). Catalysed by phosphoenolpyruvate carboxykinase (ATP): SJ05684_c34140.
Phosphoenolpyruvate => Pyruvate. Nucleoside triphosphate + Pyruvate <=> NDP + Phosphoenolpyruvate (R02320, EC 2.7.1.40). Catalysed by pyruvate kinase: SJ05684_c28110.
(S)-Malate <=> Fumarate. (S)-Malate <=> Fumarate + H2O (R01082, EC 4.2.1.2). Catalysed by fumarate hydratase, class II: SJ05684_c17630.
(S)-Lactate => Pyruvate. (S)-Lactate + 2 Ferricytochrome c <=> Pyruvate + 2 Ferrocytochrome c + 2 H+ (R00196, EC 1.1.2.3). Catalysed by L-lactate dehydrogenase (cytochrome): SJ05684_c24720.
Ethanol <=> Acetaldehyde. Ethanol + NADP+ <=> Acetaldehyde + NADPH + H+ (R00746, EC 1.1.1.2). Catalysed by alcohol dehydrogenase (NADP+): SJ05684_c27050.
Acetaldehyde <=> Acetate. Acetaldehyde + NAD+ + H2O <=> Acetate + NADH + H+ (R00710, EC 1.2.1.3). Catalysed by aldehyde dehydrogenase (NAD+): SJ05684_b46980, SJ05684_b54640, SJ05684_c25990, SJ05684_b49400.
Acetaldehyde <=> Acetate. Acetaldehyde + NADP+ + H2O <=> Acetate + NADPH + H+ (R00711, EC 1.2.1.-). Catalysed by aldehyde dehydrogenase: SJ05684_c23970.
Ethanol <=> Acetaldehyde. Ethanol + NAD+ <=> Acetaldehyde + NADH + H+ (R00754, EC 1.1.1.1). Catalysed by S-(hydroxymethyl)glutathione dehydrogenase / alcohol dehydrogenase: SJ05684_b58980, SJ05684_c12150, SJ05684_b55130, SJ05684_b47710; alcohol dehydrogenase, propanol-preferring: SJ05684_c03680, SJ05684_b45920.
(R)-S-Lactoylglutathione => (R)-Lactate. (R)-S-Lactoylglutathione + H2O <=> Glutathione + (R)-Lactate (R01736, EC 3.1.2.6). Catalysed by hydroxyacylglutathione hydrolase: SJ05684_c26810, SJ05684_c23710.
(R)-Lactaldehyde <=> Methylglyoxal. (R)-Lactaldehyde + NAD+ <=> Methylglyoxal + NADH + H+ (R02527, EC 1.1.1.79). Catalysed by glyoxylate/hydroxypyruvate reductase: SJ05684_b50150, SJ05684_c35560.
(R)-S-Lactoylglutathione <=> Methylglyoxal. (R)-S-Lactoylglutathione <=> Glutathione + Methylglyoxal (R02530, EC 4.4.1.5). Catalysed by lactoylglutathione lyase: SJ05684_c14150.

## Other genes on the map
SJ05684_c26490: Acetyl-coenzyme
SJ05684_c33520: Acetyl-coenzyme
SJ05684_c26980: Acetyl-coenzyme
SJ05684_c34000: Acetyl-coenzyme

## Modules complete in this genome
Pyruvate oxidation, pyruvate => acetyl-CoA (M00307)
CAM (Crassulacean acid metabolism), light (M00169)
